Organism: Pan troglodytes. Proteins placed by automatic annotation (unreviewed entries).

Member: diacylglycerol kinase (ATP) (EC 2.7.1.107). Genes: DGKH (H2Q7H5), DGKD (H2QJM9), DGKK (A0A2I3SL15)
  1,2-di-(9Z-octadecenoyl)-sn-glycerol + ATP = 1,2-di-(9Z-octadecenoyl)-sn-glycero-3-phosphate + ADP + H(+) [RHEA:40327]
  a 1,2-diacyl-sn-glycerol + ATP = a 1,2-diacyl-sn-glycero-3-phosphate + ADP + H(+) [RHEA:10272]
Member: diacylglycerol kinase (ATP) (EC 2.7.1.107); ceramide kinase (EC 2.7.1.138); acylglycerol kinase (EC 2.7.1.94). Genes: AGK (A0A2I3RK97)
  1,2-di-(9Z-octadecenoyl)-sn-glycerol + ATP = 1,2-di-(9Z-octadecenoyl)-sn-glycero-3-phosphate + ADP + H(+) [RHEA:40327]
  a 1,2-diacyl-sn-glycerol + ATP = a 1,2-diacyl-sn-glycero-3-phosphate + ADP + H(+) [RHEA:10272]
  an N-acylsphing-4-enine + ATP = an N-acylsphing-4-enine 1-phosphate + ADP + H(+) [RHEA:17929]
  a monoacylglycerol + ATP = a monoacyl-sn-glycero-3-phosphate + ADP + H(+) [RHEA:19293]
  a 2-acylglycerol + ATP = a 2-acyl-sn-glycerol 3-phosphate + ADP + H(+) [RHEA:39847]
  a 1-acyl-sn-glycerol + ATP = a 1-acyl-sn-glycero-3-phosphate + ADP + H(+) [RHEA:33747]
  1-(5Z,8Z,11Z,14Z-eicosatetraenoyl)-sn-glycerol + ATP = 1-(5Z,8Z,11Z,14Z-eicosatetraenoyl)-sn-glycero-3-phosphate + ADP + H(+) [RHEA:43328]
  1-(9Z-octadecenoyl)-sn-glycerol + ATP = 1-(9Z-octadecenoyl)-sn-glycero-3-phosphate + ADP + H(+) [RHEA:41079]
  1-hexadecanoyl-sn-glycerol + ATP = 1-hexadecanoyl-sn-glycero-3-phosphate + ADP + H(+) [RHEA:43308]
  N-(hexanoyl)sphing-4-enine + ATP = N-hexanoylsphing-4-enine 1-phosphate + ADP + H(+) [RHEA:43312]
  2-(5Z,8Z,11Z,14Z-eicosatetraenoyl)-glycerol + ATP = 2-(5Z,8Z,11Z,14Z-eicosatetraenoyl)-sn-glycero-3-phosphate + ADP + H(+) [RHEA:43316]
Member: diacylglycerol kinase (ATP) (EC 2.7.1.107); ceramide kinase (EC 2.7.1.138); acylglycerol kinase (EC 2.7.1.94). Genes: AGK (H2R0W4)
  1,2-di-(9Z-octadecenoyl)-sn-glycerol + ATP = 1,2-di-(9Z-octadecenoyl)-sn-glycero-3-phosphate + ADP + H(+) [RHEA:40327]
  a 1,2-diacyl-sn-glycerol + ATP = a 1,2-diacyl-sn-glycero-3-phosphate + ADP + H(+) [RHEA:10272]
  an N-acylsphing-4-enine + ATP = an N-acylsphing-4-enine 1-phosphate + ADP + H(+) [RHEA:17929]
  a 2-acylglycerol + ATP = a 2-acyl-sn-glycerol 3-phosphate + ADP + H(+) [RHEA:39847]
  1-(9Z-octadecenoyl)-sn-glycerol + ATP = 1-(9Z-octadecenoyl)-sn-glycero-3-phosphate + ADP + H(+) [RHEA:41079]
  a 1-acyl-sn-glycerol + ATP = a 1-acyl-sn-glycero-3-phosphate + ADP + H(+) [RHEA:33747]
  1-(5Z,8Z,11Z,14Z-eicosatetraenoyl)-sn-glycerol + ATP = 1-(5Z,8Z,11Z,14Z-eicosatetraenoyl)-sn-glycero-3-phosphate + ADP + H(+) [RHEA:43328]
  1-hexadecanoyl-sn-glycerol + ATP = 1-hexadecanoyl-sn-glycero-3-phosphate + ADP + H(+) [RHEA:43308]
  N-(hexanoyl)sphing-4-enine + ATP = N-hexanoylsphing-4-enine 1-phosphate + ADP + H(+) [RHEA:43312]
  2-(5Z,8Z,11Z,14Z-eicosatetraenoyl)-glycerol + ATP = 2-(5Z,8Z,11Z,14Z-eicosatetraenoyl)-sn-glycero-3-phosphate + ADP + H(+) [RHEA:43316]
  a monoacylglycerol + ATP = a monoacyl-sn-glycero-3-phosphate + ADP + H(+) [RHEA:19293]
Member: diacylglycerol kinase (ATP) (EC 2.7.1.107); ceramide kinase (EC 2.7.1.138); acylglycerol kinase (EC 2.7.1.94). Genes: AGK (A0A2J8QU60)
  1,2-di-(9Z-octadecenoyl)-sn-glycerol + ATP = 1,2-di-(9Z-octadecenoyl)-sn-glycero-3-phosphate + ADP + H(+) [RHEA:40327]
  a 1,2-diacyl-sn-glycerol + ATP = a 1,2-diacyl-sn-glycero-3-phosphate + ADP + H(+) [RHEA:10272]
  a 2-acylglycerol + ATP = a 2-acyl-sn-glycerol 3-phosphate + ADP + H(+) [RHEA:39847]
  an N-acylsphing-4-enine + ATP = an N-acylsphing-4-enine 1-phosphate + ADP + H(+) [RHEA:17929]
  a 1-acyl-sn-glycerol + ATP = a 1-acyl-sn-glycero-3-phosphate + ADP + H(+) [RHEA:33747]
  1-(5Z,8Z,11Z,14Z-eicosatetraenoyl)-sn-glycerol + ATP = 1-(5Z,8Z,11Z,14Z-eicosatetraenoyl)-sn-glycero-3-phosphate + ADP + H(+) [RHEA:43328]
  1-(9Z-octadecenoyl)-sn-glycerol + ATP = 1-(9Z-octadecenoyl)-sn-glycero-3-phosphate + ADP + H(+) [RHEA:41079]
  1-hexadecanoyl-sn-glycerol + ATP = 1-hexadecanoyl-sn-glycero-3-phosphate + ADP + H(+) [RHEA:43308]
  N-(hexanoyl)sphing-4-enine + ATP = N-hexanoylsphing-4-enine 1-phosphate + ADP + H(+) [RHEA:43312]
  2-(5Z,8Z,11Z,14Z-eicosatetraenoyl)-glycerol + ATP = 2-(5Z,8Z,11Z,14Z-eicosatetraenoyl)-sn-glycero-3-phosphate + ADP + H(+) [RHEA:43316]
  a monoacylglycerol + ATP = a monoacyl-sn-glycero-3-phosphate + ADP + H(+) [RHEA:19293]
Member: diacylglycerol kinase (ATP) (EC 2.7.1.107). Genes: DGKI (A0A2I3S0I1)
  1,2-di-(9Z-octadecenoyl)-sn-glycerol + ATP = 1,2-di-(9Z-octadecenoyl)-sn-glycero-3-phosphate + ADP + H(+) [RHEA:40327]
  a 1,2-diacyl-sn-glycerol + ATP = a 1,2-diacyl-sn-glycero-3-phosphate + ADP + H(+) [RHEA:10272]
  1-octadecanoyl-2-(5Z,8Z,11Z,14Z-eicosatetraenoyl)-sn-glycerol + ATP = 1-octadecanoyl-2-(5Z,8Z,11Z,14Z-eicosatetraenoyl)-sn-glycero-3-phosphate + ADP + H(+) [RHEA:40323]
Member: diacylglycerol kinase (ATP) (EC 2.7.1.107). Genes: DGKI (H2QVF9)
  1,2-di-(9Z-octadecenoyl)-sn-glycerol + ATP = 1,2-di-(9Z-octadecenoyl)-sn-glycero-3-phosphate + ADP + H(+) [RHEA:40327]
  a 1,2-diacyl-sn-glycerol + ATP = a 1,2-diacyl-sn-glycero-3-phosphate + ADP + H(+) [RHEA:10272]
  1-octadecanoyl-2-(5Z,8Z,11Z,14Z-eicosatetraenoyl)-sn-glycerol + ATP = 1-octadecanoyl-2-(5Z,8Z,11Z,14Z-eicosatetraenoyl)-sn-glycero-3-phosphate + ADP + H(+) [RHEA:40323]
  1-octadecanoyl-2-(9Z,12Z)-octadecadienoyl-sn-glycerol + ATP = 1-octadecanoyl-2-(9Z,12Z-octadecadienoyl)-sn-glycero-3-phosphate + ADP + H(+) [RHEA:40339]
Member: diacylglycerol kinase (ATP) (EC 2.7.1.107); alkylglycerol kinase (EC 2.7.1.93). Genes: DGKQ (A0A2I3T0A2)
  1,2-di-(9Z-octadecenoyl)-sn-glycerol + ATP = 1,2-di-(9Z-octadecenoyl)-sn-glycero-3-phosphate + ADP + H(+) [RHEA:40327]
  a 1,2-diacyl-sn-glycerol + ATP = a 1,2-diacyl-sn-glycero-3-phosphate + ADP + H(+) [RHEA:10272]
  1-octadecanoyl-2-(5Z,8Z,11Z,14Z-eicosatetraenoyl)-sn-glycerol + ATP = 1-octadecanoyl-2-(5Z,8Z,11Z,14Z-eicosatetraenoyl)-sn-glycero-3-phosphate + ADP + H(+) [RHEA:40323]
  1-O-hexadecyl-sn-glycerol + ATP = 1-O-hexadecyl-sn-glycero-3-phosphate + ADP + H(+) [RHEA:41672]
  1-O-hexadecyl-2-acetyl-sn-glycerol + ATP = 1-O-hexadecyl-2-acetyl-sn-glycero-3-phosphate + ADP + H(+) [RHEA:41676]
  a 1-O-alkyl-sn-glycerol + ATP = a 1-O-alkyl-sn-glycero-3-phosphate + ADP + H(+) [RHEA:16937]
  1-O-alkyl-2-acyl-sn-glycerol + ATP = 1-O-alkyl-2-acyl-sn-glycero-3-phosphate + ADP + H(+) [RHEA:44072]
Member: diacylglycerol kinase (ATP) (EC 2.7.1.107); alkylglycerol kinase (EC 2.7.1.93). Genes: DGKQ (A0A2I3S1N4)
  1,2-di-(9Z-octadecenoyl)-sn-glycerol + ATP = 1,2-di-(9Z-octadecenoyl)-sn-glycero-3-phosphate + ADP + H(+) [RHEA:40327]
  a 1,2-diacyl-sn-glycerol + ATP = a 1,2-diacyl-sn-glycero-3-phosphate + ADP + H(+) [RHEA:10272]
  1-octadecanoyl-2-(5Z,8Z,11Z,14Z-eicosatetraenoyl)-sn-glycerol + ATP = 1-octadecanoyl-2-(5Z,8Z,11Z,14Z-eicosatetraenoyl)-sn-glycero-3-phosphate + ADP + H(+) [RHEA:40323]
  1-O-hexadecyl-2-acetyl-sn-glycerol + ATP = 1-O-hexadecyl-2-acetyl-sn-glycero-3-phosphate + ADP + H(+) [RHEA:41676]
  1-O-alkyl-2-acyl-sn-glycerol + ATP = 1-O-alkyl-2-acyl-sn-glycero-3-phosphate + ADP + H(+) [RHEA:44072]
  1-O-hexadecyl-sn-glycerol + ATP = 1-O-hexadecyl-sn-glycero-3-phosphate + ADP + H(+) [RHEA:41672]
  a 1-O-alkyl-sn-glycerol + ATP = a 1-O-alkyl-sn-glycero-3-phosphate + ADP + H(+) [RHEA:16937]
Member: diacylglycerol kinase (ATP) (EC 2.7.1.107). Genes: DGKG (A0A2I3TGQ9)
  1,2-di-(9Z-octadecenoyl)-sn-glycerol + ATP = 1,2-di-(9Z-octadecenoyl)-sn-glycero-3-phosphate + ADP + H(+) [RHEA:40327]
  a 1,2-diacyl-sn-glycerol + ATP = a 1,2-diacyl-sn-glycero-3-phosphate + ADP + H(+) [RHEA:10272]
  1-octadecanoyl-2-(5Z,8Z,11Z,14Z-eicosatetraenoyl)-sn-glycerol + ATP = 1-octadecanoyl-2-(5Z,8Z,11Z,14Z-eicosatetraenoyl)-sn-glycero-3-phosphate + ADP + H(+) [RHEA:40323]
  1,2-didecanoyl-sn-glycerol + ATP = 1,2-didecanoyl-sn-glycero-3-phosphate + ADP + H(+) [RHEA:43428]
Member: diacylglycerol kinase (ATP) (EC 2.7.1.107); alkylglycerol kinase (EC 2.7.1.93). Genes: DGKA (K7C7G3)
  1,2-di-(9Z-octadecenoyl)-sn-glycerol + ATP = 1,2-di-(9Z-octadecenoyl)-sn-glycero-3-phosphate + ADP + H(+) [RHEA:40327]
  a 1,2-diacyl-sn-glycerol + ATP = a 1,2-diacyl-sn-glycero-3-phosphate + ADP + H(+) [RHEA:10272]
  1-octadecanoyl-2-(5Z,8Z,11Z,14Z-eicosatetraenoyl)-sn-glycerol + ATP = 1-octadecanoyl-2-(5Z,8Z,11Z,14Z-eicosatetraenoyl)-sn-glycero-3-phosphate + ADP + H(+) [RHEA:40323]
  1,2-didecanoyl-sn-glycerol + ATP = 1,2-didecanoyl-sn-glycero-3-phosphate + ADP + H(+) [RHEA:43428]
  a 1-O-alkyl-sn-glycerol + ATP = a 1-O-alkyl-sn-glycero-3-phosphate + ADP + H(+) [RHEA:16937]
  1-O-hexadecyl-2-acetyl-sn-glycerol + ATP = 1-O-hexadecyl-2-acetyl-sn-glycero-3-phosphate + ADP + H(+) [RHEA:41676]
  1-O-alkyl-2-acyl-sn-glycerol + ATP = 1-O-alkyl-2-acyl-sn-glycero-3-phosphate + ADP + H(+) [RHEA:44072]
  1-O-hexadecyl-sn-glycerol + ATP = 1-O-hexadecyl-sn-glycero-3-phosphate + ADP + H(+) [RHEA:41672]
  1-O-hexadecyl-2-(9Z-octadecenoyl)-sn-glycerol + ATP = 1-O-hexadecyl-2-(9Z-octadecenoyl)-sn-glycero-3-phosphate + ADP + H(+) [RHEA:40407]
  1-O-hexadecyl-2-(5Z,8Z,11Z,14Z-eicosatetraenoyl)-sn-glycerol + ATP = 1-O-hexadecyl-2-(5Z,8Z,11Z,14Z-eicosatetraenoyl)-sn-glycero-3-phosphate + ADP + H(+) [RHEA:40403]
  1-hexadecanoyl-2-(9Z-octadecenoyl)-sn-glycerol + ATP = 1-hexadecanoyl-2-(9Z-octadecenoyl)-sn-glycero-3-phosphate + ADP + H(+) [RHEA:43416]
  1,2-dihexadecanoyl-sn-glycerol + ATP = 1,2-dihexadecanoyl-sn-glycero-3-phosphate + ADP + H(+) [RHEA:63324]
  2-(9Z-octadecenoyl)-glycerol + ATP = 2-(9Z-octadecenoyl)-sn-glycero-3-phosphate + ADP + H(+) [RHEA:63328]
Member: diacylglycerol kinase (ATP) (EC 2.7.1.107); alkylglycerol kinase (EC 2.7.1.93). Genes: DGKA (H2Q668)
  1,2-di-(9Z-octadecenoyl)-sn-glycerol + ATP = 1,2-di-(9Z-octadecenoyl)-sn-glycero-3-phosphate + ADP + H(+) [RHEA:40327]
  a 1,2-diacyl-sn-glycerol + ATP = a 1,2-diacyl-sn-glycero-3-phosphate + ADP + H(+) [RHEA:10272]
  1-octadecanoyl-2-(5Z,8Z,11Z,14Z-eicosatetraenoyl)-sn-glycerol + ATP = 1-octadecanoyl-2-(5Z,8Z,11Z,14Z-eicosatetraenoyl)-sn-glycero-3-phosphate + ADP + H(+) [RHEA:40323]
  1,2-didecanoyl-sn-glycerol + ATP = 1,2-didecanoyl-sn-glycero-3-phosphate + ADP + H(+) [RHEA:43428]
  a 1-O-alkyl-sn-glycerol + ATP = a 1-O-alkyl-sn-glycero-3-phosphate + ADP + H(+) [RHEA:16937]
  1-O-alkyl-2-acyl-sn-glycerol + ATP = 1-O-alkyl-2-acyl-sn-glycero-3-phosphate + ADP + H(+) [RHEA:44072]
  1-O-hexadecyl-2-acetyl-sn-glycerol + ATP = 1-O-hexadecyl-2-acetyl-sn-glycero-3-phosphate + ADP + H(+) [RHEA:41676]
  1-O-hexadecyl-sn-glycerol + ATP = 1-O-hexadecyl-sn-glycero-3-phosphate + ADP + H(+) [RHEA:41672]
  1-O-hexadecyl-2-(5Z,8Z,11Z,14Z-eicosatetraenoyl)-sn-glycerol + ATP = 1-O-hexadecyl-2-(5Z,8Z,11Z,14Z-eicosatetraenoyl)-sn-glycero-3-phosphate + ADP + H(+) [RHEA:40403]
  1-hexadecanoyl-2-(9Z-octadecenoyl)-sn-glycerol + ATP = 1-hexadecanoyl-2-(9Z-octadecenoyl)-sn-glycero-3-phosphate + ADP + H(+) [RHEA:43416]
  1-O-hexadecyl-2-(9Z-octadecenoyl)-sn-glycerol + ATP = 1-O-hexadecyl-2-(9Z-octadecenoyl)-sn-glycero-3-phosphate + ADP + H(+) [RHEA:40407]
  1,2-dihexadecanoyl-sn-glycerol + ATP = 1,2-dihexadecanoyl-sn-glycero-3-phosphate + ADP + H(+) [RHEA:63324]
  2-(9Z-octadecenoyl)-glycerol + ATP = 2-(9Z-octadecenoyl)-sn-glycero-3-phosphate + ADP + H(+) [RHEA:63328]
Member: diacylglycerol kinase (ATP) (EC 2.7.1.107). Genes: DGKB (H2RDM1)
  1,2-di-(9Z-octadecenoyl)-sn-glycerol + ATP = 1,2-di-(9Z-octadecenoyl)-sn-glycero-3-phosphate + ADP + H(+) [RHEA:40327]
  a 1,2-diacyl-sn-glycerol + ATP = a 1,2-diacyl-sn-glycero-3-phosphate + ADP + H(+) [RHEA:10272]
  1-octadecanoyl-2-(5Z,8Z,11Z,14Z-eicosatetraenoyl)-sn-glycerol + ATP = 1-octadecanoyl-2-(5Z,8Z,11Z,14Z-eicosatetraenoyl)-sn-glycero-3-phosphate + ADP + H(+) [RHEA:40323]
  1,2-didecanoyl-sn-glycerol + ATP = 1,2-didecanoyl-sn-glycero-3-phosphate + ADP + H(+) [RHEA:43428]
  1-octadecanoyl-2-(9Z,12Z)-octadecadienoyl-sn-glycerol + ATP = 1-octadecanoyl-2-(9Z,12Z-octadecadienoyl)-sn-glycero-3-phosphate + ADP + H(+) [RHEA:40339]
Member: diacylglycerol kinase (ATP) (EC 2.7.1.107); alkylglycerol kinase (EC 2.7.1.93). Genes: DGKZ (A0A2I3THI2)
  1,2-di-(9Z-octadecenoyl)-sn-glycerol + ATP = 1,2-di-(9Z-octadecenoyl)-sn-glycero-3-phosphate + ADP + H(+) [RHEA:40327]
  a 1,2-diacyl-sn-glycerol + ATP = a 1,2-diacyl-sn-glycero-3-phosphate + ADP + H(+) [RHEA:10272]
  1-octadecanoyl-2-(5Z,8Z,11Z,14Z-eicosatetraenoyl)-sn-glycerol + ATP = 1-octadecanoyl-2-(5Z,8Z,11Z,14Z-eicosatetraenoyl)-sn-glycero-3-phosphate + ADP + H(+) [RHEA:40323]
  1,2-didecanoyl-sn-glycerol + ATP = 1,2-didecanoyl-sn-glycero-3-phosphate + ADP + H(+) [RHEA:43428]
  1-O-hexadecyl-2-acetyl-sn-glycerol + ATP = 1-O-hexadecyl-2-acetyl-sn-glycero-3-phosphate + ADP + H(+) [RHEA:41676]
  a 1-O-alkyl-sn-glycerol + ATP = a 1-O-alkyl-sn-glycero-3-phosphate + ADP + H(+) [RHEA:16937]
  1-O-hexadecyl-sn-glycerol + ATP = 1-O-hexadecyl-sn-glycero-3-phosphate + ADP + H(+) [RHEA:41672]
  1-O-alkyl-2-acyl-sn-glycerol + ATP = 1-O-alkyl-2-acyl-sn-glycero-3-phosphate + ADP + H(+) [RHEA:44072]
  1-O-hexadecyl-2-(9Z-octadecenoyl)-sn-glycerol + ATP = 1-O-hexadecyl-2-(9Z-octadecenoyl)-sn-glycero-3-phosphate + ADP + H(+) [RHEA:40407]
  1-O-hexadecyl-2-(5Z,8Z,11Z,14Z-eicosatetraenoyl)-sn-glycerol + ATP = 1-O-hexadecyl-2-(5Z,8Z,11Z,14Z-eicosatetraenoyl)-sn-glycero-3-phosphate + ADP + H(+) [RHEA:40403]
  1-hexadecanoyl-2-(9Z-octadecenoyl)-sn-glycerol + ATP = 1-hexadecanoyl-2-(9Z-octadecenoyl)-sn-glycero-3-phosphate + ADP + H(+) [RHEA:43416]
  1,2-di-(5Z,8Z,11Z,14Z)-eicosatetraenoyl-sn-glycerol + ATP = 1,2-di-(5Z,8Z,11Z,14Z)-eicosatetraenoyl-sn-glycero-3-phosphate + ADP + H(+) [RHEA:40351]
  1-hexadecanoyl-2-(5Z,8Z,11Z,14Z-eicosatetraenoyl)-sn-glycerol + ATP = 1-hexadecanoyl-2-(5Z,8Z,11Z,14Z-eicosatetraenoyl)-sn-glycero-3-phosphate + ADP + H(+) [RHEA:40335]
  1-eicosanoyl-2-(5Z,8Z,11Z,14Z)-eicosatetraenoyl-sn-glycerol + ATP = 1-eicosanoyl-2-(5Z,8Z,11Z,14Z)-eicosatetraenoyl-sn-glycero-3-phosphate + ADP + H(+) [RHEA:40331]
  1-(9Z-octadecenoyl)-2-hexadecanoyl-sn-glycerol + ATP = 1-(9Z)-octadecenoyl-2-hexadecanoyl-sn-glycero-3-phosphate + ADP + H(+) [RHEA:43420]
  1,2-ditetradecanoyl-sn-glycerol + ATP = 1,2-ditetradecanoyl-sn-glycero-3-phosphate + ADP + H(+) [RHEA:43444]
  1-octadecanoyl-2-(9Z-octadecenoyl)-sn-glycerol + ATP = 1-octadecanoyl-2-(9Z-octadecenoyl)-sn-glycero-3-phosphate + ADP + H(+) [RHEA:43424]
  1-octadecanoyl-2-(4Z,7Z,10Z,13Z,16Z,19Z-docosahexaenoyl)-sn-glycerol + ATP = 1-octadecanoyl-2-(4Z,7Z,10Z,13Z,16Z,19Z-docosahexaenoyl)-sn-glycero-3-phosphate + ADP + H(+) [RHEA:40359]
Member: diacylglycerol kinase (ATP) (EC 2.7.1.107); alkylglycerol kinase (EC 2.7.1.93). Genes: DGKZ (A0A2I3RU01)
  1,2-di-(9Z-octadecenoyl)-sn-glycerol + ATP = 1,2-di-(9Z-octadecenoyl)-sn-glycero-3-phosphate + ADP + H(+) [RHEA:40327]
  a 1,2-diacyl-sn-glycerol + ATP = a 1,2-diacyl-sn-glycero-3-phosphate + ADP + H(+) [RHEA:10272]
  1-octadecanoyl-2-(5Z,8Z,11Z,14Z-eicosatetraenoyl)-sn-glycerol + ATP = 1-octadecanoyl-2-(5Z,8Z,11Z,14Z-eicosatetraenoyl)-sn-glycero-3-phosphate + ADP + H(+) [RHEA:40323]
  1,2-didecanoyl-sn-glycerol + ATP = 1,2-didecanoyl-sn-glycero-3-phosphate + ADP + H(+) [RHEA:43428]
  1-O-hexadecyl-2-acetyl-sn-glycerol + ATP = 1-O-hexadecyl-2-acetyl-sn-glycero-3-phosphate + ADP + H(+) [RHEA:41676]
  1-O-alkyl-2-acyl-sn-glycerol + ATP = 1-O-alkyl-2-acyl-sn-glycero-3-phosphate + ADP + H(+) [RHEA:44072]
  1-O-hexadecyl-sn-glycerol + ATP = 1-O-hexadecyl-sn-glycero-3-phosphate + ADP + H(+) [RHEA:41672]
  a 1-O-alkyl-sn-glycerol + ATP = a 1-O-alkyl-sn-glycero-3-phosphate + ADP + H(+) [RHEA:16937]
  1-O-hexadecyl-2-(9Z-octadecenoyl)-sn-glycerol + ATP = 1-O-hexadecyl-2-(9Z-octadecenoyl)-sn-glycero-3-phosphate + ADP + H(+) [RHEA:40407]
  1-O-hexadecyl-2-(5Z,8Z,11Z,14Z-eicosatetraenoyl)-sn-glycerol + ATP = 1-O-hexadecyl-2-(5Z,8Z,11Z,14Z-eicosatetraenoyl)-sn-glycero-3-phosphate + ADP + H(+) [RHEA:40403]
  1-hexadecanoyl-2-(9Z-octadecenoyl)-sn-glycerol + ATP = 1-hexadecanoyl-2-(9Z-octadecenoyl)-sn-glycero-3-phosphate + ADP + H(+) [RHEA:43416]
  1,2-di-(5Z,8Z,11Z,14Z)-eicosatetraenoyl-sn-glycerol + ATP = 1,2-di-(5Z,8Z,11Z,14Z)-eicosatetraenoyl-sn-glycero-3-phosphate + ADP + H(+) [RHEA:40351]
  1-eicosanoyl-2-(5Z,8Z,11Z,14Z)-eicosatetraenoyl-sn-glycerol + ATP = 1-eicosanoyl-2-(5Z,8Z,11Z,14Z)-eicosatetraenoyl-sn-glycero-3-phosphate + ADP + H(+) [RHEA:40331]
  1-hexadecanoyl-2-(5Z,8Z,11Z,14Z-eicosatetraenoyl)-sn-glycerol + ATP = 1-hexadecanoyl-2-(5Z,8Z,11Z,14Z-eicosatetraenoyl)-sn-glycero-3-phosphate + ADP + H(+) [RHEA:40335]
  1,2-ditetradecanoyl-sn-glycerol + ATP = 1,2-ditetradecanoyl-sn-glycero-3-phosphate + ADP + H(+) [RHEA:43444]
  1-(9Z-octadecenoyl)-2-hexadecanoyl-sn-glycerol + ATP = 1-(9Z)-octadecenoyl-2-hexadecanoyl-sn-glycero-3-phosphate + ADP + H(+) [RHEA:43420]
  1-octadecanoyl-2-(4Z,7Z,10Z,13Z,16Z,19Z-docosahexaenoyl)-sn-glycerol + ATP = 1-octadecanoyl-2-(4Z,7Z,10Z,13Z,16Z,19Z-docosahexaenoyl)-sn-glycero-3-phosphate + ADP + H(+) [RHEA:40359]
  1-octadecanoyl-2-(9Z-octadecenoyl)-sn-glycerol + ATP = 1-octadecanoyl-2-(9Z-octadecenoyl)-sn-glycero-3-phosphate + ADP + H(+) [RHEA:43424]
Member: diacylglycerol kinase (ATP) (EC 2.7.1.107); alkylglycerol kinase (EC 2.7.1.93). Genes: DGKZ (K7DEM3)
  1,2-di-(9Z-octadecenoyl)-sn-glycerol + ATP = 1,2-di-(9Z-octadecenoyl)-sn-glycero-3-phosphate + ADP + H(+) [RHEA:40327]
  a 1,2-diacyl-sn-glycerol + ATP = a 1,2-diacyl-sn-glycero-3-phosphate + ADP + H(+) [RHEA:10272]
  1-octadecanoyl-2-(5Z,8Z,11Z,14Z-eicosatetraenoyl)-sn-glycerol + ATP = 1-octadecanoyl-2-(5Z,8Z,11Z,14Z-eicosatetraenoyl)-sn-glycero-3-phosphate + ADP + H(+) [RHEA:40323]
  1,2-didecanoyl-sn-glycerol + ATP = 1,2-didecanoyl-sn-glycero-3-phosphate + ADP + H(+) [RHEA:43428]
  1-O-alkyl-2-acyl-sn-glycerol + ATP = 1-O-alkyl-2-acyl-sn-glycero-3-phosphate + ADP + H(+) [RHEA:44072]
  1-O-hexadecyl-2-acetyl-sn-glycerol + ATP = 1-O-hexadecyl-2-acetyl-sn-glycero-3-phosphate + ADP + H(+) [RHEA:41676]
  1-O-hexadecyl-sn-glycerol + ATP = 1-O-hexadecyl-sn-glycero-3-phosphate + ADP + H(+) [RHEA:41672]
  a 1-O-alkyl-sn-glycerol + ATP = a 1-O-alkyl-sn-glycero-3-phosphate + ADP + H(+) [RHEA:16937]
  1-O-hexadecyl-2-(9Z-octadecenoyl)-sn-glycerol + ATP = 1-O-hexadecyl-2-(9Z-octadecenoyl)-sn-glycero-3-phosphate + ADP + H(+) [RHEA:40407]
  1-O-hexadecyl-2-(5Z,8Z,11Z,14Z-eicosatetraenoyl)-sn-glycerol + ATP = 1-O-hexadecyl-2-(5Z,8Z,11Z,14Z-eicosatetraenoyl)-sn-glycero-3-phosphate + ADP + H(+) [RHEA:40403]
  1-hexadecanoyl-2-(9Z-octadecenoyl)-sn-glycerol + ATP = 1-hexadecanoyl-2-(9Z-octadecenoyl)-sn-glycero-3-phosphate + ADP + H(+) [RHEA:43416]
  1-eicosanoyl-2-(5Z,8Z,11Z,14Z)-eicosatetraenoyl-sn-glycerol + ATP = 1-eicosanoyl-2-(5Z,8Z,11Z,14Z)-eicosatetraenoyl-sn-glycero-3-phosphate + ADP + H(+) [RHEA:40331]
  1-hexadecanoyl-2-(5Z,8Z,11Z,14Z-eicosatetraenoyl)-sn-glycerol + ATP = 1-hexadecanoyl-2-(5Z,8Z,11Z,14Z-eicosatetraenoyl)-sn-glycero-3-phosphate + ADP + H(+) [RHEA:40335]
  1,2-di-(5Z,8Z,11Z,14Z)-eicosatetraenoyl-sn-glycerol + ATP = 1,2-di-(5Z,8Z,11Z,14Z)-eicosatetraenoyl-sn-glycero-3-phosphate + ADP + H(+) [RHEA:40351]
  1,2-ditetradecanoyl-sn-glycerol + ATP = 1,2-ditetradecanoyl-sn-glycero-3-phosphate + ADP + H(+) [RHEA:43444]
  1-(9Z-octadecenoyl)-2-hexadecanoyl-sn-glycerol + ATP = 1-(9Z)-octadecenoyl-2-hexadecanoyl-sn-glycero-3-phosphate + ADP + H(+) [RHEA:43420]
  1-octadecanoyl-2-(9Z-octadecenoyl)-sn-glycerol + ATP = 1-octadecanoyl-2-(9Z-octadecenoyl)-sn-glycero-3-phosphate + ADP + H(+) [RHEA:43424]
  1-octadecanoyl-2-(4Z,7Z,10Z,13Z,16Z,19Z-docosahexaenoyl)-sn-glycerol + ATP = 1-octadecanoyl-2-(4Z,7Z,10Z,13Z,16Z,19Z-docosahexaenoyl)-sn-glycero-3-phosphate + ADP + H(+) [RHEA:40359]
Other members. Genes: DGKE (K7B564), AGK (K7BSV3), DGKD (K7BZ10), DGKA (K7CWL6), DGKZ (A0A2I3S1V9), DGKH (A0ACM8R557), DGAT1 (A0ACM8R7G4)

Pathway: glycerolipid metabolism (lipid metabolism) in Pan troglodytes. (part 2 of 2)
